Organism: Vicia faba var. faba

Inferred computationally, by protein orthology, from the curated rice pathway; names of forms and residue numbers follow that pathway's proteins.

Steps (the source gives no order; links and order are inferred where one step's product is used by another):

(1) JAZ/MYC binds NINJA
Equation: JAZ/MYC complex + NINJA → JAZ/MYC/NINJA complex
Takes place in: nucleoplasm
Where:
  JAZ/MYC complex = complex of Ghost homologue of JAZ, MYC like
  MYC like = any of Homologues of MYC like (OS01G0235700), Homologues of MYC2
  Homologues of MYC like (OS01G0235700) = any of Vfaba.Hedin2.R1.5g192680, Vfaba.Hedin2.R1.5g122880, Vfaba.Hedin2.R1.4g049760
  Homologues of MYC2 = any of Vfaba.Hedin2.R1.4g095400, Vfaba.Hedin2.R1.1g335320
  NINJA = any of Homologues of NINJA (Os03g0419100), Vfaba.Hedin2.R1.1g154840
  Homologues of NINJA (Os03g0419100) = any of Vfaba.Hedin2.R1.1g330400, Vfaba.Hedin2.R1.1g013880
  JAZ/MYC/NINJA complex = complex of JAZ/MYC complex, NINJA
Next: step 2

(2) JAZ/MYC/NINJA binds TPL
Equation: JAZ/MYC/NINJA complex + Homologues of TPL/TPR1 (Os01g0254100) → JAZ/MYC/NINJA/TPL complex
Takes place in: nucleoplasm
Where:
  Homologues of TPL/TPR1 (Os01g0254100) = any of Vfaba.Hedin2.R1.3g089080, Vfaba.Hedin2.R1.5g176680, Vfaba.Hedin2.R1.1g427840, Vfaba.Hedin2.R1.4g195040, Vfaba.Hedin2.R1.1g427880
  JAZ/MYC/NINJA/TPL complex = complex of JAZ/MYC/NINJA complex, Homologues of TPL/TPR1 (Os01g0254100)
Next: step 3

(3) JAZ/MYC/NINJA/TPL binds HDA19
Equation: JAZ/MYC/NINJA/TPL complex + HDA19 like → JAZ/MYC/NINJA/TPL - HDA19
Takes place in: nucleoplasm
Where:
  HDA19 like = any of Vfaba.Hedin2.R1.4g232400, Vfaba.Hedin2.R1.2g090120
  JAZ/MYC/NINJA/TPL - HDA19 = complex of JAZ/MYC/NINJA/TPL complex, HDA19 like
Next: step 4

(4) MYC induced transcription of JA induced genes
Equation: MYC like → MYC induced transcription
Takes place in: nucleoplasm
Inhibited by: JAZ/MYC/NINJA/TPL - HDA19

(5) Jasmonate conjugation
Equation: (-)-jasmonate + ATP + L-Ile → Jasmonyl-isoleucine + AMP + PPi
Takes place in: cytosol
Enzyme or catalyst: Jasmonyl-isoleucine synthetase, ligase activity, forming carbon-nitrogen bonds (EC 6.3)
Where:
  L-Ile = L-isoleucine zwitterion
  Jasmonyl-isoleucine = (-)-Jasmonoyl-L-isoleucine
  Jasmonyl-isoleucine synthetase = any of Homologues of JAR1 (Os01g0221100), Vfaba.Hedin2.R1.5g115600
  Homologues of JAR1 (Os01g0221100) = any of Vfaba.Hedin2.R1.5g190920, Vfaba.Hedin2.R1.4g047760, Vfaba.Hedin2.R1.4g047840
Next: step 6

(6) COI1 binds JA-Ile conjugate
Equation: Vfaba.Hedin2.R1.1g245920 [cytosol] + Jasmonyl-isoleucine [cytosol] → COI1 bound to JA-Ile [cytoplasm]
Where:
  COI1 bound to JA-Ile = complex of jasmonoyl-isoleucine, Vfaba.Hedin2.R1.1g245920
  jasmonoyl-isoleucine = (-)-Jasmonoyl-L-isoleucine

(7) Transcription of OsOPR
Equation: Vfaba.Hedin2.R1.4g208440 → Transcription of OsOPR
Takes place in: nucleoplasm
Positive regulators: MYC like
Inhibited by: JAZ/MYC complex

(8) SLR1 (Os03g0707600) [cytosol] Transcription repression by SLR1 [nucleoplasm]
Equation: Vfaba.Hedin2.R1.6g068280 [cytosol] → Transcription repression by SLR1 [nucleoplasm]

(9) ORA59/ERF Like [nucleoplasm] upregulation of ERF [nucleoplasm]
Equation: ORA59/ERF Like → upregulation of ERF
Takes place in: nucleoplasm
Where:
  ORA59/ERF Like = any of Homologues of ORA59/ERF Like (Os03g0860100), Vfaba.Hedin2.R1.3g069400
  Homologues of ORA59/ERF Like (Os03g0860100) = any of Vfaba.Hedin2.R1.3g059680, Vfaba.Hedin2.R1.3g059560

Genes (25): Vfaba.Hedin2.R1.1g013880, Vfaba.Hedin2.R1.1g154840, Vfaba.Hedin2.R1.1g245920, Vfaba.Hedin2.R1.1g330400, Vfaba.Hedin2.R1.1g335320, Vfaba.Hedin2.R1.1g427840, Vfaba.Hedin2.R1.1g427880, Vfaba.Hedin2.R1.2g090120, Vfaba.Hedin2.R1.3g059560, Vfaba.Hedin2.R1.3g059680, Vfaba.Hedin2.R1.3g069400, Vfaba.Hedin2.R1.3g089080, Vfaba.Hedin2.R1.4g047760, Vfaba.Hedin2.R1.4g047840, Vfaba.Hedin2.R1.4g049760, Vfaba.Hedin2.R1.4g095400, Vfaba.Hedin2.R1.4g195040, Vfaba.Hedin2.R1.4g208440, Vfaba.Hedin2.R1.4g232400, Vfaba.Hedin2.R1.5g115600, Vfaba.Hedin2.R1.5g122880, Vfaba.Hedin2.R1.5g176680, Vfaba.Hedin2.R1.5g190920, Vfaba.Hedin2.R1.5g192680, Vfaba.Hedin2.R1.6g068280

These steps make up the pathway: Jasmonic acid signaling
Plant Reactome R-VFA-6787011

Part of: Hormone signaling, transport, and metabolism